MapMan bin: Coenzyme metabolism > NAD/NADP biosynthesis > Preiss-Handler salvage pathway > nicotinate phosphoribosyltransferase (NAPRT)
Species: Oryza alta
Database: MapMan bin assignment (PLAZA 5.0)
Identifier: 7.9.2.2
Parent bin: Coenzyme metabolism > NAD/NADP biosynthesis > Preiss-Handler salvage pathway

Genes assigned to this bin (4):
GWHGAZTO029619, GWHGAZTO077379, GWHGAZTO027506, GWHGAZTO079287
